AGORA2 Bradyrhizobium yuanmingense BR3267: Galactose metabolism
Organism: Bradyrhizobium yuanmingense BR3267
4 reactions and 13 genes.

1. 2-dehydro-3-deoxygalactonokinase (DDGALK), EC 2.7.1.58
   2-Dehydro-3-deoxy-D-galactonate + ATP -> 2-Dehydro-3-deoxy-D-galactonate 6-phosphate + ADP + H+  (cytosol)
   Genes: AOQ72_RS14630
   MetaNetX MNXR33792

2. 2-dehydro-3-deoxy-6-phosphogalactonate aldolase (DDPGALA), EC 4.1.2.21
   2-Dehydro-3-deoxy-D-galactonate 6-phosphate <-> Glyceraldehyde 3-phosphate + Pyruvate  (cytosol)
   Genes: AOQ72_RS14635
   MetaNetX MNXR55208

3. UTP-Glucose-1-Phosphate Uridylyltransferase (GALU), EC 2.7.7.9
   D-Glucose 1-phosphate + H+ + UTP <-> Diphosphate + UDPglucose  (cytosol)
   Genes: AOQ72_RS17350
   MetaNetX MNXR69105

4. UDPglucose 4-Epimerase (UDPG4E), EC 5.1.3.2
   UDPglucose <-> UDP-D-galactose(2-)  (cytosol)
   Genes: AOQ72_RS29005 or AOQ72_RS31330 or AOQ72_RS00465 or AOQ72_RS21845 or AOQ72_RS18785 or AOQ72_RS09095 or AOQ72_RS28995 or AOQ72_RS27070 or AOQ72_RS21880 or AOQ72_RS21595
   KEGG R00291; MetaNetX MNXR105057

Genes: AOQ72_RS14630, AOQ72_RS14635, AOQ72_RS17350, AOQ72_RS29005, AOQ72_RS31330, AOQ72_RS00465, AOQ72_RS21845, AOQ72_RS18785, AOQ72_RS09095, AOQ72_RS28995, AOQ72_RS27070, AOQ72_RS21880, AOQ72_RS21595